MapMan bin: Cytoskeleton organisation > microfilament network > actin organisation > regulator protein (CAP1)
Species: Eragrostis curvula
Database: MapMan bin assignment (PLAZA 5.0)
Identifier: 20.2.3.2
Parent bin: Cytoskeleton organisation > microfilament network > actin organisation

Genes assigned to this bin (3):
- EJB05_48842
- EJB05_48854
- EJB05_04805
